CTP biosynthesis via salvage pathway in Cavia porcellus

Class: Pyrimidine metabolism. Proteins placed by automatic annotation (unreviewed entries).

Sub-pathway: CTP from cytidine
Step 1 of 3: uridine/cytidine kinase (EC 2.7.1.48). Genes: Uck1 (A0A286X872), Uck2 (A0A286XBE3)
  uridine + ATP = UMP + ADP + H(+) [RHEA:16825]
  cytidine + ATP = CMP + ADP + H(+) [RHEA:24674]
Step 1 of 3: uridine/cytidine kinase (EC 2.7.1.48). Genes: Uckl1 (H0V9J7)
  cytidine + ATP = CMP + ADP + H(+) [RHEA:24674]
  uridine + ATP = UMP + ADP + H(+) [RHEA:16825]
